MapMan bin: Protein modification > glycosylation > N-linked glycosylation > dolichol-phosphate biosynthesis > dolichol kinase (DOK)
Species: Cucumis sativus L.
Database: MapMan bin assignment (PLAZA 5.0)
Identifier: 18.1.1.1.4
Parent bin: Protein modification > glycosylation > N-linked glycosylation > dolichol-phosphate biosynthesis

Genes assigned to this bin (1):
- CsaV3_1G013400
